MapMan bin: External stimuli response > multi-stress > regulatory protein (TSPO)
Species: Lotus japonicus
Database: MapMan bin assignment (PLAZA 5.0)
Identifier: 26.12.1
Parent bin: External stimuli response > multi-stress

Genes assigned to this bin (2):
- Lj1g0005892
- Lj6g0000547
